Toll-like receptor signaling pathway - Babylonia areolata (ivory shell)
KEGG pathway barl04620
Organism: Babylonia areolata (ivory shell) (Eukaryotes > Animals > other Protostomes > Mollusks)
Genes are placed on KEGG's reference pathway by orthology. The organism may not use every step.
Only part of this genome's gene assignments is listed here.
Class: Organismal Systems > Immune system

[Interactions and regulation (reference wiring, genes placed by orthology)]
- 143275564 [RAC1]/143289109 [RAC1]/143289222 [RAC1] activates 143302127 [PIK3CA_B_D].
- 143292627 [FADD] activates 143296434 [CASP8].
- 143297855 [MAP3K7] activates 143291849 [MAP2K3] and 143293153 [MAP2K4]/143289598 [MAP2K7] by phosphorylation.
- 143293153 [MAP2K4]/143289598 [MAP2K7] phosphorylates 143282775 [JNK].

[Genes]
- 143302127: phosphatidylinositol 4,5-bisphosphate 3-kinase catalytic subunit alpha isoform-like [K00922; EC 2.7.1.153]
- 143292627: FAS-associated death domain protein [K02373]
- 143288464: mitogen-activated protein kinase 1/3 [K04371; EC 2.7.11.24]
- 143275564: ras-related C3 botulinum toxin substrate 2-like [K04392]
- 143289109: ras-related C3 botulinum toxin substrate 1-like [K04392]
- 143289222: ras-related C3 botulinum toxin substrate 2-like [K04392]
- 143296434: caspase 8 [K04398; EC 3.4.22.61]
- 143297855: mitogen-activated protein kinase kinase kinase 7 [K04427; EC 2.7.11.25]
- 143293153: dual specificity mitogen-activated protein kinase kinase 4-like [K04430; EC 2.7.12.2]
- 143289598: mitogen-activated protein kinase kinase 7 [K04431; EC 2.7.12.2]
- 143291849: dual specificity mitogen-activated protein kinase kinase 6-like [K04432; EC 2.7.12.2]
- 143282775: mitogen-activated protein kinase 8/9/10 (c-Jun N-terminal kinase) [K04440; EC 2.7.11.24]
- 143293133: inhibitor of nuclear factor kappa-B kinase subunit alpha [K04467; EC 2.7.11.10]
- 143300438: interferon regulatory factor 9 [K04693]
- 143275625: interleukin-1 receptor-associated kinase 4 [K04733; EC 2.7.11.1]
- 143296742: NF-kappa-B inhibitor alpha [K04734]
- 143284703: serine/threonine-protein kinase TBK1-like [K05410; EC 2.7.11.10]
- 143283303: toll-like receptor 8 [K10170]
